# Flagellar assembly - Hymenobacter monticola
KEGG pathway hmt02040
Organism: Hymenobacter monticola (Prokaryotes > Bacteria > Bacteroidota > Hymenobacter)
Genes are placed on KEGG's reference pathway by orthology. The organism may not use every step.
Class: Cellular Processes > Cell motility

## Genes
- MTP16_17520: sigma-70 family RNA polymerase sigma factor [K03086]
- MTP16_23490: sigma-70 family RNA polymerase sigma factor [K03086]
- MTP16_24775: RNA polymerase sigma factor RpoD/SigA [K03086]
- rpoN (MTP16_03165): RNA polymerase factor sigma-54 [K03092]
